EMBL GEMs Mastigocladus laminosus UU774: Murein Recycling
Organism: Mastigocladus laminosus UU774
33 reactions and 18 genes.
The model file names no subsystems; reactions are grouped by the subsystem or pathway that their identifiers have in BiGG, VMH, KEGG or MetaCyc, so a group may be only a fragment of its pathway.

1. D-alanine-D-alanine dipeptidase, EC 3.4.13.22
   D-Alanyl-D-alanine + H2O => 2 D-Alanine  (cytosol)
   Genes: WP_044452308.1

2. Murein D,D-endopeptidase (murein5px4p) (periplasm)
   H2O + Two disacharide linked murein units, pentapeptide crosslinked tetrapeptide (A2pm->D-ala) (middle of chain) => Two linked disacharide pentapeptide and tetrapeptide murein units (uncrosslinked, middle of chain)  (periplasm)
   Genes: WP_044450035.1

3. Murein D,D-endopeptidase (murein4px4px4p) (periplasm)
   H2O + Three disacharide linked murein units (tetrapeptide crosslinked tetrapeptide (A2pm->D-ala) & tetrapeptide corsslinked tetrapeptide (A2pm->D-ala)) (middle of chain) => Three disacharide linked murein units (tetrapeptide crosslinked tetrapeptide (A2pm->D-ala), one uncrosslinked tetrapaptide) (middle of chain)  (periplasm)
   Genes: WP_044450035.1

4. Murein lytic transglycosylase (murein4px4p4p) (periplasm)
   Three disacharide linked murein units (tetrapeptide crosslinked tetrapeptide (A2pm->D-ala), one uncrosslinked tetrapaptide) (middle of chain) => N-Acetyl-D-glucosamine(anhydrous)N-Acetylmuramyl-tetrapeptide + Two disacharide linked murein units, tetrapeptide corsslinked tetrapeptide (A2pm->D-ala) (middle of chain)  (periplasm)
   Genes: WP_044446875.1 or WP_044450167.1 or WP_044452524.1

5. N-Acetyl-D-glucosamine(anhydrous)N-Acetylmuramyl-tetrapeptide amidase (periplasm)
   N-Acetyl-D-glucosamine(anhydrous)N-Acetylmuramyl-tetrapeptide + H2O => L-alanine-D-glutamate-meso-2,6-diaminoheptanedioate-D-alanine + N-Acetyl-D-glucosamine(anhydrous)N-Acetylmuramic acid  (periplasm)
   Genes: WP_044451694.1

6. Tetrapeptide (LalaDgluMdapDala) transport via ABC system (periplasm)
   ATP [cytosol] + H2O [cytosol] + L-alanine-D-glutamate-meso-2,6-diaminoheptanedioate-D-alanine [periplasm] => L-alanine-D-glutamate-meso-2,6-diaminoheptanedioate-D-alanine [cytosol] + ADP [cytosol] + H+ [cytosol] + Phosphate [cytosol]

7. Tetrapeptide L,D-carboxypeptidase
   L-alanine-D-glutamate-meso-2,6-diaminoheptanedioate-D-alanine + H2O => L-alanine-D-glutamate-meso-2,6-diaminoheptanedioate + D-Alanine  (cytosol)
   Genes: WP_072047256.1

8. L-alanyl-gamma-D-glutamyl-meso-diaminopimelate hydrolase
   L-alanine-D-glutamate-meso-2,6-diaminoheptanedioate + H2O => Meso-2,6-Diaminoheptanedioate + L-alanine-D-glutamate  (cytosol)

9. L-alanyl-gamma-glutamate epimerase, EC 5.1.1.20
   L-alanine-D-glutamate <=> L-alanine-L-glutamate  (cytosol)
   Genes: WP_044451131.1 or WP_072046814.1

10. L-alanyl-gamma-L-glutamate peptidase, EC 3.4.13.18
   L-alanine-L-glutamate + H2O => L-Alanine + L-Glutamate  (cytosol)

11. UDP-N-acetylmuramate:L-alanyl-gamma-D-glutamyl-meso-diaminopimelate ligase
   L-alanine-D-glutamate-meso-2,6-diaminoheptanedioate + ATP + UDP-N-acetylmuramate => ADP + H+ + Phosphate + UDP-N-acetylmuramoyl-L-alanyl-D-gamma-glutamyl-meso-2,6-diaminopimelate  (cytosol)

12. GlcNAc-anhMurNAc transport in via proton symport (periplasm)
   N-Acetyl-D-glucosamine(anhydrous)N-Acetylmuramic acid [periplasm] + H+ [periplasm] => N-Acetyl-D-glucosamine(anhydrous)N-Acetylmuramic acid [cytosol] + H+ [cytosol]
   Genes: WP_044449376.1

13. N-Acetyl-D-glucosamine(anhydrous)N-Acetylmuramyl beta -1,4-N-acetylglucosaminidase
   N-Acetyl-D-glucosamine(anhydrous)N-Acetylmuramic acid + H2O => N-Acetyl-D-glucosamine + 1,6-anhydrous-N-Acetylmuramate  (cytosol)
   Genes: WP_072046651.1

14. N-acetylglucosamine kinase, EC 2.7.1.59
   N-Acetyl-D-glucosamine + ATP => N-Acetyl-D-glucosamine 6-phosphate + ADP + H+  (cytosol)

15. 1,6-anhydrous-N-Acetylmuramate kinase
   1,6-anhydrous-N-Acetylmuramate + ATP + H2O => N-acetylmuramate 6-phosphate + ADP + H+  (cytosol)
   Genes: WP_044446858.1

16. GlcNAc-anhMurNAc tetrapeptide transport in via proton symport (periplasm)
   N-Acetyl-D-glucosamine(anhydrous)N-Acetylmuramyl-tetrapeptide [periplasm] + H+ [periplasm] => N-Acetyl-D-glucosamine(anhydrous)N-Acetylmuramyl-tetrapeptide [cytosol] + H+ [cytosol]
   Genes: WP_044449376.1

17. N-Acetyl-D-glucosamine(anhydrous)N-Acetylmuramyl-tetrapeptide amidase
   N-Acetyl-D-glucosamine(anhydrous)N-Acetylmuramyl-tetrapeptide + H2O => L-alanine-D-glutamate-meso-2,6-diaminoheptanedioate-D-alanine + N-Acetyl-D-glucosamine(anhydrous)N-Acetylmuramic acid  (cytosol)
   Genes: WP_044451694.1

18. N-Acetyl-D-glucosamine(anhydrous)N-Acetylmuramyl-tetrapeptide L,D-carboxypeptidase
   N-Acetyl-D-glucosamine(anhydrous)N-Acetylmuramyl-tetrapeptide + H2O => D-Alanine + N-Acetyl-D-glucosamine(anhydrous)N-Acetylmuramyl-tripeptide  (cytosol)
   Genes: WP_072047256.1

19. N-Acetyl-D-glucosamine(anhydrous)N-Acetylmuramyl-tripeptide amidase
   N-Acetyl-D-glucosamine(anhydrous)N-Acetylmuramyl-tripeptide + H2O => L-alanine-D-glutamate-meso-2,6-diaminoheptanedioate + N-Acetyl-D-glucosamine(anhydrous)N-Acetylmuramic acid  (cytosol)
   Genes: WP_044451694.1

20. N-Acetyl-D-glucosamine(anhydrous)N-Acetylmuramyl-tripeptide beta -1,4-N-acetylglucosaminidase
   N-Acetyl-D-glucosamine(anhydrous)N-Acetylmuramyl-tripeptide + H2O => N-Acetyl-D-glucosamine + 1,6-anhydrous-N-Acetylmuramyl-tripeptide  (cytosol)
   Genes: WP_072046651.1

21. Anhydrous-N-Acetylmuramyl-tripeptide amidase
   1,6-anhydrous-N-Acetylmuramyl-tripeptide + H2O => L-alanine-D-glutamate-meso-2,6-diaminoheptanedioate + 1,6-anhydrous-N-Acetylmuramate  (cytosol)
   Genes: WP_044451694.1

22. N-Acetyl-D-glucosamine(anhydrous)N-Acetylmuramyl-tetrapeptide beta -1,4-N-acetylglucosaminidase
   N-Acetyl-D-glucosamine(anhydrous)N-Acetylmuramyl-tetrapeptide + H2O => N-Acetyl-D-glucosamine + 1,6-anhydrous-N-Acetylmuramyl-tetrapeptide  (cytosol)
   Genes: WP_072046651.1

23. Anhydrous-N-Acetylmuramyl-tetrapeptide amidase
   1,6-anhydrous-N-Acetylmuramyl-tetrapeptide + H2O => L-alanine-D-glutamate-meso-2,6-diaminoheptanedioate-D-alanine + 1,6-anhydrous-N-Acetylmuramate  (cytosol)
   Genes: WP_044451694.1

24. Anhydrous-N-Acetylmuramyl-tetrapeptide L,D-carboxypeptidase
   1,6-anhydrous-N-Acetylmuramyl-tetrapeptide + H2O => D-Alanine + 1,6-anhydrous-N-Acetylmuramyl-tripeptide  (cytosol)
   Genes: WP_072047256.1

25. Murein D,D-endopeptidase (murein4px4p) (periplasm)
   H2O + Two disacharide linked murein units, tetrapeptide corsslinked tetrapeptide (A2pm->D-ala) (middle of chain) => Two linked disacharide tetrapeptide murein units (uncrosslinked, middle of chain)  (periplasm)
   Genes: WP_044450035.1

26. Murein lytic transglycosylase (murein4p4p) (periplasm)
   Two linked disacharide tetrapeptide murein units (uncrosslinked, middle of chain) => 2 N-Acetyl-D-glucosamine(anhydrous)N-Acetylmuramyl-tetrapeptide  (periplasm)
   Genes: WP_044446875.1 or WP_044450167.1 or WP_044452524.1

27. Murein L,D-endopeptidase (murein3px3p) (periplasm)
   H2O + Two disacharide linked murein units, tripeptide crosslinked tripeptide (A2pm->A2pm) (middle of chain) => Two linked disacharide tripeptide murein units (uncrosslinked, middle of chain)  (periplasm)
   Genes: WP_044447524.1 or WP_044447526.1 or WP_044447676.1 or WP_044449974.1 or WP_044451031.1 or WP_082068568.1

28. Murein lytic transglycosylase (murein3p3p) (periplasm)
   Two linked disacharide tripeptide murein units (uncrosslinked, middle of chain) => 2 N-Acetyl-D-glucosamine(anhydrous)N-Acetylmuramyl-tripeptide  (periplasm)
   Genes: WP_044446875.1 or WP_044450167.1 or WP_044452524.1

29. N-Acetyl-D-glucosamine(anhydrous)N-Acetylmuramyl-tripeptide amidase (periplasm)
   N-Acetyl-D-glucosamine(anhydrous)N-Acetylmuramyl-tripeptide + H2O => L-alanine-D-glutamate-meso-2,6-diaminoheptanedioate + N-Acetyl-D-glucosamine(anhydrous)N-Acetylmuramic acid  (periplasm)
   Genes: WP_044451694.1

30. Tripeptide (LalaDgluMdap) transport via ABC system (periplasm)
   ATP [cytosol] + H2O [cytosol] + L-alanine-D-glutamate-meso-2,6-diaminoheptanedioate [periplasm] => L-alanine-D-glutamate-meso-2,6-diaminoheptanedioate [cytosol] + ADP [cytosol] + H+ [cytosol] + Phosphate [cytosol]

31. GlcNAc-anhMurNAc tripeptide transport in via proton symport (periplasm)
   N-Acetyl-D-glucosamine(anhydrous)N-Acetylmuramyl-tripeptide [periplasm] + H+ [periplasm] => N-Acetyl-D-glucosamine(anhydrous)N-Acetylmuramyl-tripeptide [cytosol] + H+ [cytosol]
   Genes: WP_044449376.1

32. Murein L,D-endopeptidase (murein5px3p) (periplasm)
   H2O + Two disacharide linked murein units, pentapeptide corsslinked tripeptide (A2pm->A2pm) (middle of chain) => Two linked disacharide pentapeptide and tripeptide murein units (uncrosslinked, middle of chain)  (periplasm)
   Genes: WP_044447524.1 or WP_044447526.1 or WP_044447676.1 or WP_044449974.1 or WP_044451031.1 or WP_082068568.1

33. Murein lytic transglycosylase (murein4p3p) (periplasm)
   Two linked disacharide tetrapeptide and tripeptide murein units (uncrosslinked, middle of chain) => N-Acetyl-D-glucosamine(anhydrous)N-Acetylmuramyl-tripeptide + N-Acetyl-D-glucosamine(anhydrous)N-Acetylmuramyl-tetrapeptide  (periplasm)
   Genes: WP_044446875.1 or WP_044450167.1 or WP_044452524.1